Tmprss15
Organism: Mus musculus (translated from human by orthology)
Identifier: P97435
Protein name: Enteropeptidase

Regulation collected from pathway and interaction resources:
- Ar (Androgen receptor) regulates transcription of Tmprss15 [HTRIdb; PMID 20610535]
- E2f4 (Transcription factor E2F4) regulates transcription of Tmprss15 [HTRIdb; PMID 17531812]